# Protein biosynthesis > ribosome biogenesis > large ribosomal subunit (LSU) > LSU proteome > component RPL39

Organism: Setaria viridis
Source: MapMan bin assignment (PLAZA 5.0)

Genes assigned to this bin (3):
- LOC117841402 (large ribosomal subunit protein eL39)
- LOC117852541 (large ribosomal subunit protein eL39-like)
- LOC140223118 (large ribosomal subunit protein eL39x)

Identifier: 17.1.2.1.42
Parent bin: Protein biosynthesis > ribosome biogenesis > large ribosomal subunit (LSU) > LSU proteome
